Organism: Nostoc punctiforme PCC 73102 ATCC 29133, genome GCF_000020025.1 (Cyanobacteriota); 21 of 21 orthologous groups of one pathway present.

- RpsA, Ribosomal protein S1 (COG0539): NPUN_RS04345 (WP_012407615.1, 300 aa), NPUN_RS12400 (WP_012409024.1, 375 aa), NPUN_RS19700 (WP_012410251.1, 312 aa)
- RpsB, Ribosomal protein S2 (COG0052): NPUN_RS28175 (WP_012411819.1, 264 aa)
- RpsC, Ribosomal protein S3 (COG0092): NPUN_RS22130 (WP_012410719.1, 260 aa)
- RpsD, Ribosomal protein S4 or related protein (COG0522): NPUN_RS08735 (WP_012408407.1, 202 aa)
- RpsE, Ribosomal protein S5 (COG0098): NPUN_RS22080 (WP_012410709.1, 175 aa)
- RpsF, Ribosomal protein S6 (COG0360): NPUN_RS28120 (WP_012411808.1, 116 aa)
- RpsG, Ribosomal protein S7 (COG0049): NPUN_RS19620 (WP_012410237.1, 156 aa)
- RpsH, Ribosomal protein S8 (COG0096): NPUN_RS22095 (WP_012410712.1, 133 aa)
- RpsI, Ribosomal protein S9 (COG0103): NPUN_RS22025 (WP_012410698.1, 138 aa)
- RpsJ, Ribosomal protein S10 (COG0051): NPUN_RS19635 (WP_008232935.1, 105 aa)
- RpsK, Ribosomal protein S11 (COG0100): NPUN_RS22050 (WP_012410703.1, 131 aa)
- RpsL, Ribosomal protein S12 (COG0048): NPUN_RS19615 (WP_012410236.1, 127 aa)
- RpsM, Ribosomal protein S13 (COG0099): NPUN_RS22055 (WP_012410704.1, 126 aa)
- RpsN, Ribosomal protein S14 (COG0199): NPUN_RS20370 (WP_012410383.1, 100 aa)
- RpsO, Ribosomal protein S15P/S13E (COG0184): NPUN_RS03660 (WP_041565894.1, 89 aa)
- RpsP, Ribosomal protein S16 (COG0228): NPUN_RS14545 (WP_012409382.1, 86 aa)
- RpsQ, Ribosomal protein S17 (COG0186): NPUN_RS22115 (WP_012410716.1, 82 aa)
- RpsR, Ribosomal protein S18 (COG0238): NPUN_RS24975 (WP_012411240.1, 71 aa)
- RpsS, Ribosomal protein S19 (COG0185): NPUN_RS22140 (WP_012410721.1, 92 aa)
- RpsT, Ribosomal protein S20 (COG0268): NPUN_RS25195 (WP_041565609.1, 99 aa)
- RpsU, Ribosomal protein S21 (COG0828): NPUN_RS04895 (WP_012407716.1, 62 aa), NPUN_RS21805 (WP_012410658.1, 59 aa)

Pathway or system: Ribosome 30S subunit.
